Pyrimidine metabolism in Mordavella sp. Marseille-P3756 (metagenomic species pangenome msp_0524)
Subsystem of Gut microbiome atlas model msp_0524, a genome-scale metabolic model of Mordavella sp. Marseille-P3756 (metagenomic species pangenome msp_0524). It holds 40 reactions.
The model file names no subsystems; reactions are grouped by the subsystem or pathway that their identifiers have in BiGG, VMH, KEGG or MetaCyc, so a group may be only a fragment of its pathway.

- H2O + UDP-glucose → Glucose-1-phosphate + UMP in the cytosol. UDPglucose pyrophosphohydrolase (EC 3.6.1.8, 3.6.1.9, 3.6.1.45), no gene assigned.
- ATP + UMP ⇌ ADP + UDP in the cytosol. ATP:nucleoside-phosphate phosphotransferase (EC 2.7.4.4, 2.7.4.14, 2.7.4.22, 2.7.4.-), no gene assigned.
- H2O + UMP → Phosphate + H+ + Uridine in the cytosol. Uridine 5'-monophosphate phosphohydrolase (EC 3.1.3.5, 3.1.3.5), no gene assigned.
- ATP + Uridine → ADP + UMP in the cytosol. ATP:uridine 5'-phosphotransferase (EC 2.7.1.48), no gene assigned.
- H+ + Orotidylic acid ⇌ CO2 + UMP in the cytosol. Orotidine-5'-phosphate carboxy-lyase (EC 4.1.1.23), no gene assigned.
- UTP + Uridine → UDP + UMP in the cytosol. UTP:uridine 5'-phosphotransferase (EC 2.7.1.48), no gene assigned.
- GTP + Uridine → GDP + UMP in the cytosol. GTP:uridine 5'-phosphotransferase (EC 2.7.1.48), no gene assigned.
- ITP + Uridine → IDP + UMP in the cytosol. ITP:uridine 5'-phosphotransferase (EC 2.7.1.48), no gene assigned.
- Phosphate + H+ + Uridine ⇌ Uracil + Ribose 1-phosphate in the cytosol. Uridine:orthophosphate ribosyltransferase (EC 2.4.2.2, 2.4.2.3), no gene assigned.
- Uracil + PRPP → PPi + UMP in the cytosol. UMP:pyrophosphate phosphoribosyltransferase (EC 2.4.2.9), no gene assigned.
- Phosphate + H+ + Deoxyuridine ⇌ Uracil + deoxyribose-1-phosphate in the cytosol. deoxyuridine:orthophosphate 2-deoxy-D-ribosyltransferase (EC 2.4.2.1, 2.4.2.4, 2.4.2.23, 2.4.2.2), no gene assigned.
- dGTP + Uridine → UMP + dGDP in the cytosol. dGTP:uridine 5'-phosphotransferase (EC 2.7.1.48), no gene assigned.
- Uridine + dUTP → UMP + dUDP in the cytosol. dUTP:uridine 5'-phosphotransferase (EC 2.7.1.48), no gene assigned.
- ATP + dUMP ⇌ ADP + dUDP in the cytosol. ATP:dTMP phosphotransferase (EC 2.7.4.4, 2.7.4.9), no gene assigned.
- H2O + CMP ⇌ ribose-5-phosphate + Cytosine in the cytosol. Cytidine-5'-monophosphate phosphoribo(deoxyribo)hydrolase (EC 3.2.2.10), no gene assigned.
- H2O + CMP → Phosphate + H+ + Cytidine in the cytosol. Cytidine-5'-monophosphate phosphohydrolase (EC 3.1.3.5, 3.1.3.5), no gene assigned.
- ATP + Cytidine → ADP + CMP in the cytosol. ATP:cytidine 5'-phosphotransferase (EC 2.7.1.48), no gene assigned.
- UTP + Cytidine → UDP + CMP in the cytosol. UTP:cytidine 5'-phosphotransferase (EC 2.7.1.48), no gene assigned.
- GTP + Cytidine → GDP + CMP in the cytosol. GTP:cytidine 5'-phosphotransferase (EC 2.7.1.48), no gene assigned.
- ITP + Cytidine → CMP + IDP in the cytosol. ITP:cytidine 5'-phosphotransferase (EC 2.7.1.48), no gene assigned.
- H2O + H+ + Cytidine → NH3 + Uridine in the cytosol. Cytidine aminohydrolase (EC 3.5.4.5), no gene assigned.
- dGTP + Cytidine → CMP + dGDP in the cytosol. dGTP:cytidine 5'-phosphotransferase (EC 2.7.1.48), no gene assigned.
- dUTP + Cytidine → CMP + dUDP in the cytosol. dUTP:cytidine 5'-phosphotransferase (EC 2.7.1.48), no gene assigned.
- ATP + CMP ⇌ ADP + CDP in the cytosol. ATP:CMP phosphotransferase (EC 2.7.4.14), no gene assigned.
- H2O + 2 ATP + L-Glutamine + H2CO3 → 2 ADP + Phosphate + L-Glutamate + H+ + Carbamoylphosphate in the cytosol. Carbon-dioxide:L-glutamine amido-ligase (ADP-forming, (EC 6.3.5.5), no gene assigned.
- L-Aspartate + Carbamoylphosphate → Phosphate + 2 H+ + N-Carbamoyl-L-aspartate in the cytosol. Carbamoyl-phosphate:L-aspartate carbamoyltransferase (EC 2.1.3.2), no gene assigned.
- H2O + S-Dihydroorotate ⇌ H+ + N-Carbamoyl-L-aspartate in the cytosol. (S)-Dihydroorotate amidohydrolase (EC 3.5.2.3), no gene assigned.
- H2O + UppppU → UTP + UMP in the cytosol. P1,P4-Bis(5'-nucleosyl)-tetraphosphate nucleotidohydrolase (EC 3.6.1.17), no gene assigned.
- ATP + NH3 + UTP ⇌ ADP + Phosphate + CTP + 2 H+ in the cytosol. UTP:ammonia ligase(ADP-forming) (EC 6.3.4.2), no gene assigned.
- H2O + CTP → PPi + CMP in the cytosol. CTP pyrophosphohydrolase (EC 3.6.1.8), no gene assigned.
- H2O + ATP + L-Glutamine + UTP → ADP + Phosphate + L-Glutamate + CTP + 2 H+ in the cytosol. UTP:ammonia ligase(ADP-forming) (EC 6.3.4.2), no gene assigned.
- H2O + UTP → PPi + UMP in the cytosol. Uridine triphosphate pyrophosphohydrolase (EC 3.6.1.8, 3.6.1.19), no gene assigned.
- UTP + trdrd → H2O + dUTP + trdox in the cytosol. Ribonucleotide reductase: UTP (EC 1.17.4.2), no gene assigned.
- H2O + dUTP → PPi + dUMP in the cytosol. dUTP nucleotidohydrolase (EC 3.6.1.19, 3.6.1.23), no gene assigned.
- H2O + dUMP → Phosphate + H+ + Deoxyuridine in the cytosol. 5'-nucleotidase (dUMP) (EC 3.1.3.5, 3.1.3.5), no gene assigned.
- NADH + H+ + Orotate → NAD + S-Dihydroorotate in the cytosol. (S)-Dihydroorotate:(acceptor) oxidoreductase (EC 1.3.1.14, 1.3.99.11, 1.3.3.2), no gene assigned.
- PRPP + Orotate → PPi + Orotidylic acid in the cytosol. Orotidine-5'-phosphate:pyrophosphate phosphoribosyltransferase (EC 2.4.2.10), no gene assigned.
- ATP + dTMP ⇌ ADP + dTDP in the cytosol. ATP:dTMP phosphotransferase (EC 2.7.4.12, 2.7.4.9), no gene assigned.
- H2O + H+ + Deoxycytidine → NH3 + Deoxyuridine in the cytosol. Deoxycytidine aminohydrolase (EC 3.5.4.14, 3.5.4.5), no gene assigned.
- NADP + trdrd → NADPH + H+ + trdox in the cytosol. TRDR (EC 1.6.4.5, 1.8.1.9), no gene assigned.